One subsystem of EMBL GEMs Hyphomonas polymorpha PS728, a genome-scale metabolic model of Hyphomonas polymorpha PS728: 117 reactions and 17 genes.
The model file names no subsystems; reactions are grouped by the subsystem or pathway that their identifiers have in BiGG, VMH, KEGG or MetaCyc, so a group may be only a fragment of its pathway.

1. Acyl-(acyl carrier protein):phosphate acyltransferase (C12:0)
   Dodecanoyl-ACP (n-C12:0ACP) + H+ + Phosphate => Acyl carrier protein + Dodecanoly-phosphate (n-C12:0)  (cytosol)
   Genes: WP_051612221.1 or (WP_035596381.1 and WP_051612221.1)

2. Acyl-phosphate:glycerol-3-phosphate acyltransferase (C12:0)
   Dodecanoly-phosphate (n-C12:0) + Glycerol 3-phosphate => 1-dodecanoyl-sn-glycerol 3-phosphate + H+ + Phosphate  (cytosol)
   Genes: WP_035596357.1

3. 1-tetradecanoyl-sn-glycerol 3-phosphate O-acyltransferase (n-C12:0), EC 2.3.1.51
   1-dodecanoyl-sn-glycerol 3-phosphate + Dodecanoyl-ACP (n-C12:0ACP) => Acyl carrier protein + 1,2-didodecanoyl-sn-glycerol 3-phosphate  (cytosol)
   Genes: WP_035601217.1

4. CDP-diacylglycerol synthetase (n-C12:0), EC 2.7.7.41
   CTP + H+ + 1,2-didodecanoyl-sn-glycerol 3-phosphate => CDP-1,2-didodecanoylglycerol + Diphosphate  (cytosol)
   Genes: WP_035599974.1

5. Phosphatidylglycerol synthase (n-C12:0), EC 2.7.8.5
   CDP-1,2-didodecanoylglycerol + Glycerol 3-phosphate => CMP + H+ + Phosphatidylglycerophosphate (didodecanoyl, n-C12:0)  (cytosol)
   Genes: WP_051612174.1

6. Phosphatidylserine syntase (n-C12:0), EC 2.7.8.8
   CDP-1,2-didodecanoylglycerol + L-Serine => CMP + H+ + Phosphatidylserine (didodecanoyl, n-C12:0)  (cytosol)

7. Phosphatidylserine decarboxylase (n-C12:0), EC 4.1.1.65
   H+ + Phosphatidylserine (didodecanoyl, n-C12:0) => CO2 + Phosphatidylethanolamine (didodecanoyl, n-C12:0)  (cytosol)

8. Acyl-(acyl carrier protein):phosphate acyltransferase (C14:0)
   H+ + Myristoyl-ACP (n-C14:0ACP) + Phosphate => Acyl carrier protein + Tetradecanoyl-phosphate (n-C14:0)  (cytosol)
   Genes: WP_051612221.1 or (WP_035596381.1 and WP_051612221.1)

9. Acyl-phosphate:glycerol-3-phosphate acyltransferase (C14:0)
   Glycerol 3-phosphate + Tetradecanoyl-phosphate (n-C14:0) => 1-tetradecanoyl-sn-glycerol 3-phosphate + H+ + Phosphate  (cytosol)
   Genes: WP_035596357.1

10. 1-tetradecanoyl-sn-glycerol 3-phosphate O-acyltransferase (n-C14:0), EC 2.3.1.51
   1-tetradecanoyl-sn-glycerol 3-phosphate + Myristoyl-ACP (n-C14:0ACP) => Acyl carrier protein + 1,2-ditetradecanoyl-sn-glycerol 3-phosphate  (cytosol)
   Genes: WP_035601217.1

11. CDP-diacylglycerol synthetase (n-C14:0), EC 2.7.7.41
   CTP + H+ + 1,2-ditetradecanoyl-sn-glycerol 3-phosphate => CDP-1,2-ditetradecanoylglycerol + Diphosphate  (cytosol)
   Genes: WP_035599974.1

12. Phosphatidylglycerol synthase (n-C14:0)
   CDP-1,2-ditetradecanoylglycerol + Glycerol 3-phosphate => CMP + H+ + Phosphatidylglycerophosphate (ditetradecanoyl, n-C14:0)  (cytosol)
   Genes: WP_051612174.1

13. Phosphatidylserine syntase (n-C14:0)
   CDP-1,2-ditetradecanoylglycerol + L-Serine => CMP + H+ + Phosphatidylserine (ditetradecanoyl, n-C14:0)  (cytosol)

14. Phosphatidylserine decarboxylase (n-C14:0)
   H+ + Phosphatidylserine (ditetradecanoyl, n-C14:0) => CO2 + Phosphatidylethanolamine (ditetradecanoyl, n-C14:0)  (cytosol)

15. Acyl-(acyl carrier protein):phosphate acyltransferase (C14:1)
   H+ + Phosphate + Cis-tetradec-7-enoyl-[acyl-carrier protein] (n-C14:1) => Acyl carrier protein + Tetradecanoyl-phosphate (n-C14:1)  (cytosol)
   Genes: WP_051612221.1 or (WP_035596381.1 and WP_051612221.1)

16. Acyl-phosphate:glycerol-3-phosphate acyltransferase (C14:1)
   Glycerol 3-phosphate + Tetradecanoyl-phosphate (n-C14:1) => 1-tetradec-7-enoyl-sn-glycerol 3-phosphate + H+ + Phosphate  (cytosol)
   Genes: WP_035596357.1

17. 1-tetradec-7-enoyl-sn-glycerol 3-phosphate O-acyltransferase (n-C14:1), EC 2.3.1.51
   1-tetradec-7-enoyl-sn-glycerol 3-phosphate + Cis-tetradec-7-enoyl-[acyl-carrier protein] (n-C14:1) => Acyl carrier protein + 1,2-ditetradec-7-enoyl-sn-glycerol 3-phosphate  (cytosol)
   Genes: WP_035601217.1

18. CDP-diacylglycerol synthetase (n-C14:1), EC 2.7.7.41
   CTP + H+ + 1,2-ditetradec-7-enoyl-sn-glycerol 3-phosphate => CDP-1,2-ditetradec-7-enoylglycerol + Diphosphate  (cytosol)
   Genes: WP_035599974.1

19. Phosphatidylglycerol synthase (n-C14:1)
   CDP-1,2-ditetradec-7-enoylglycerol + Glycerol 3-phosphate => CMP + H+ + Phosphatidylglycerophosphate (ditetradec-7-enoyl, n-C14:1)  (cytosol)
   Genes: WP_051612174.1

20. Phosphatidylserine syntase (n-C14:1)
   CDP-1,2-ditetradec-7-enoylglycerol + L-Serine => CMP + H+ + Phosphatidylserine (ditetradec-7-enoyl, n-C14:1)  (cytosol)

21. Phosphatidylserine decarboxylase (n-C14:1)
   H+ + Phosphatidylserine (ditetradec-7-enoyl, n-C14:1) => CO2 + Phosphatidylethanolamine (ditetradec-7-enoyl, n-C14:1)  (cytosol)

22. Acyl-(acyl carrier protein):phosphate acyltransferase (C16:0)
   H+ + Palmitoyl-ACP (n-C16:0ACP) + Phosphate => Acyl carrier protein + Hexadecanoyl-phosphate (n-C16:0)  (cytosol)
   Genes: WP_051612221.1 or (WP_035596381.1 and WP_051612221.1)

23. Acyl-phosphate:glycerol-3-phosphate acyltransferase (C16:0)
   Glycerol 3-phosphate + Hexadecanoyl-phosphate (n-C16:0) => 1-hexadecanoyl-sn-glycerol 3-phosphate + H+ + Phosphate  (cytosol)
   Genes: WP_035596357.1

24. 1-hexadecanoyl-sn-glycerol 3-phosphate O-acyltransferase (n-C16:0), EC 2.3.1.51
   1-hexadecanoyl-sn-glycerol 3-phosphate + Palmitoyl-ACP (n-C16:0ACP) => Acyl carrier protein + 1,2-dihexadecanoyl-sn-glycerol 3-phosphate  (cytosol)
   Genes: WP_035598587.1 or WP_035601217.1

25. CDP-diacylglycerol synthetase (n-C16:0), EC 2.7.7.41
   CTP + H+ + 1,2-dihexadecanoyl-sn-glycerol 3-phosphate => CDP-1,2-dihexadecanoylglycerol + Diphosphate  (cytosol)
   Genes: WP_035599974.1

26. Phosphatidylglycerol synthase (n-C16:0), EC 2.7.8.5
   CDP-1,2-dihexadecanoylglycerol + Glycerol 3-phosphate => CMP + H+ + Phosphatidylglycerophosphate (dihexadecanoyl, n-C16:0)  (cytosol)
   Genes: WP_051612174.1

27. Phosphatidylserine syntase (n-C16:0), EC 2.7.8.8
   CDP-1,2-dihexadecanoylglycerol + L-Serine => CMP + H+ + Phosphatidylserine (dihexadecanoyl, n-C16:0)  (cytosol)

28. Phosphatidylserine decarboxylase (n-C16:0), EC 4.1.1.65
   H+ + Phosphatidylserine (dihexadecanoyl, n-C16:0) => CO2 + Phosphatidylethanolamine (dihexadecanoyl, n-C16:0)  (cytosol)
   Genes: WP_051612743.1

29. Acyl-(acyl carrier protein):phosphate acyltransferase (C16:1)
   H+ + Cis-hexadec-9-enoyl-[acyl-carrier protein] (n-C16:1) + Phosphate => Acyl carrier protein + Hexadecanoyl-phosphate (n-C16:1)  (cytosol)
   Genes: WP_051612221.1 or (WP_035596381.1 and WP_051612221.1)

30. Acyl-phosphate:glycerol-3-phosphate acyltransferase (C16:1)
   Glycerol 3-phosphate + Hexadecanoyl-phosphate (n-C16:1) => 1-hexadec-9-enoyl-sn-glycerol 3-phosphate + H+ + Phosphate  (cytosol)
   Genes: WP_035596357.1

31. 1-hexadec-7-enoyl-sn-glycerol 3-phosphate O-acyltransferase (n-C16:1), EC 2.3.1.51
   1-hexadec-9-enoyl-sn-glycerol 3-phosphate + Cis-hexadec-9-enoyl-[acyl-carrier protein] (n-C16:1) => Acyl carrier protein + 1,2-dihexadec-9-enoyl-sn-glycerol 3-phosphate  (cytosol)
   Genes: WP_035601217.1

32. CDP-diacylglycerol synthetase (n-C16:1), EC 2.7.7.41
   CTP + H+ + 1,2-dihexadec-9-enoyl-sn-glycerol 3-phosphate => CDP-1,2-dihexadec-9-enoylglycerol + Diphosphate  (cytosol)
   Genes: WP_035599974.1

33. Phosphatidylglycerol synthase (n-C16:1), EC 2.7.8.5
   CDP-1,2-dihexadec-9-enoylglycerol + Glycerol 3-phosphate => CMP + H+ + Phosphatidylglycerophosphate (dihexadec-9-enoyl, n-C16:1)  (cytosol)
   Genes: WP_051612174.1

34. Phosphatidylserine syntase (n-C16:1), EC 2.7.8.8
   CDP-1,2-dihexadec-9-enoylglycerol + L-Serine => CMP + H+ + Phosphatidylserine (dihexadec-9-enoyl, n-C16:1)  (cytosol)

35. Phosphatidylserine decarboxylase (n-C16:1), EC 4.1.1.65
   H+ + Phosphatidylserine (dihexadec-9-enoyl, n-C16:1) => CO2 + Phosphatidylethanolamine (dihexadec-9enoyl, n-C16:1)  (cytosol)

36. Acyl-(acyl carrier protein):phosphate acyltransferase (C18:0)
   H+ + Octadecanoyl-ACP (n-C18:0ACP) + Phosphate => Acyl carrier protein + Octadecanoyl-phosphate (n-C18:0)  (cytosol)
   Genes: WP_051612221.1 or (WP_035596381.1 and WP_051612221.1)

37. Acyl-phosphate:glycerol-3-phosphate acyltransferase (C18:0)
   Glycerol 3-phosphate + Octadecanoyl-phosphate (n-C18:0) => 1-octadecanoyl-sn-glycerol 3-phosphate + H+ + Phosphate  (cytosol)
   Genes: WP_035596357.1

38. 1-octadecanoyl-sn-glycerol 3-phosphate O-acyltransferase (n-C18:0), EC 2.3.1.51
   1-octadecanoyl-sn-glycerol 3-phosphate + Octadecanoyl-ACP (n-C18:0ACP) => Acyl carrier protein + 1,2-dioctadecanoyl-sn-glycerol 3-phosphate  (cytosol)
   Genes: WP_035601217.1

39. CDP-diacylglycerol synthetase (n-C18:0), EC 2.7.7.41
   CTP + H+ + 1,2-dioctadecanoyl-sn-glycerol 3-phosphate => CDP-1,2-dioctadecanoylglycerol + Diphosphate  (cytosol)
   Genes: WP_035599974.1

40. Phosphatidylglycerol synthase (n-C18:0), EC 2.7.8.5
   CDP-1,2-dioctadecanoylglycerol + Glycerol 3-phosphate => CMP + H+ + Phosphatidylglycerophosphate (dioctadecanoyl, n-C18:0)  (cytosol)
   Genes: WP_051612174.1

41. Phosphatidylserine syntase (n-C18:0), EC 2.7.8.8
   CDP-1,2-dioctadecanoylglycerol + L-Serine => CMP + H+ + Phosphatidylserine (dioctadecanoyl, n-C18:0)  (cytosol)

42. Phosphatidylserine decarboxylase (n-C18:0), EC 4.1.1.65
   H+ + Phosphatidylserine (dioctadecanoyl, n-C18:0) => CO2 + Phosphatidylethanolamine (dioctadecanoyl, n-C18:0)  (cytosol)
   Genes: WP_051612743.1

43. Acyl-(acyl carrier protein):phosphate acyltransferase (C18:1)
   H+ + Cis-octadec-11-enoyl-[acyl-carrier protein] (n-C18:1) + Phosphate => Acyl carrier protein + Octadecanoyl-phosphate (n-C18:1)  (cytosol)
   Genes: WP_051612221.1 or (WP_035596381.1 and WP_051612221.1)

44. Acyl-phosphate:glycerol-3-phosphate acyltransferase (C18:1)
   Glycerol 3-phosphate + Octadecanoyl-phosphate (n-C18:1) => 1-octadec-11-enoyl-sn-glycerol 3-phosphate + H+ + Phosphate  (cytosol)
   Genes: WP_035596357.1

45. 1-octadec-7-enoyl-sn-glycerol 3-phosphate O-acyltransferase (n-C18:1), EC 2.3.1.51
   1-octadec-11-enoyl-sn-glycerol 3-phosphate + Cis-octadec-11-enoyl-[acyl-carrier protein] (n-C18:1) => Acyl carrier protein + 1,2-dioctadec-11-enoyl-sn-glycerol 3-phosphate  (cytosol)
   Genes: WP_035601217.1

46. CDP-diacylglycerol synthetase (n-C18:1), EC 2.7.7.41
   CTP + H+ + 1,2-dioctadec-11-enoyl-sn-glycerol 3-phosphate => CDP-1,2-dioctadec-11-enoylglycerol + Diphosphate  (cytosol)
   Genes: WP_035599974.1

47. Phosphatidylglycerol synthase (n-C18:1), EC 2.7.8.5
   CDP-1,2-dioctadec-11-enoylglycerol + Glycerol 3-phosphate => CMP + H+ + Phosphatidylglycerophosphate (dioctadec-11-enoyl, n-C18:1)  (cytosol)
   Genes: WP_051612174.1

48. Phosphatidylserine syntase (n-C18:1), EC 2.7.8.8
   CDP-1,2-dioctadec-11-enoylglycerol + L-Serine => CMP + H+ + Phosphatidylserine (dioctadec-11-enoyl, n-C18:1)  (cytosol)

49. Phosphatidylserine decarboxylase (n-C18:1), EC 4.1.1.65
   H+ + Phosphatidylserine (dioctadec-11-enoyl, n-C18:1) => CO2 + Phosphatidylethanolamine (dioctadec-11-enoyl, n-C18:1)  (cytosol)

50. Glycerophosphodiester phosphodiesterase (Glycerophosphoethanolamine), EC 3.1.4.46
   Sn-Glycero-3-phosphoethanolamine + H2O => Ethanolamine + Glycerol 3-phosphate + H+  (periplasm)
   Genes: WP_051612767.1

51. Glycerophosphodiester phosphodiesterase (Glycerophosphoglycerol), EC 3.1.4.46
   Glycerophosphoglycerol + H2O => Glycerol + Glycerol 3-phosphate + H+  (periplasm)
   Genes: WP_051612767.1

52. Lysophospholipase L2 (2-acylglycerophosphotidate, n-C12:0), EC 3.1.1.5
   2-dodecanoyl-sn-glycerol 3-phosphate + H2O => Dodecanoate (n-C12:0) + Glycerol 3-phosphate + 2 H+  (cytosol)
   Genes: WP_035597728.1

53. 2-acyl-glycerophospho-ethanolamine acyltransferase (n-C12:0)
   2-Acyl-sn-glycero-3-phosphoethanolamine (n-C12:0) + ATP + Dodecanoate (n-C12:0) => AMP + Phosphatidylethanolamine (didodecanoyl, n-C12:0) + Diphosphate  (cytosol)
   Genes: WP_051612459.1

54. 2-acyl-glycerophospho-glycerol acyltransferase (n-C12:0)
   2-Acyl-sn-glycero-3-phosphoglycerol (n-C12:0) + ATP + Dodecanoate (n-C12:0) => AMP + Phosphatidylglycerol (didodecanoyl, n-C12:0) + Diphosphate  (cytosol)
   Genes: WP_051612459.1

55. Glycerol-3-phosphate dehydrogenase (NAD), EC 1.1.1.94
   Glycerol 3-phosphate + NAD+ <=> Dihydroxyacetone phosphate + H+ + NADH  (cytosol)
   Genes: WP_035593998.1 or WP_035602166.1

56. Lysophospholipase L2 (2-acylglycerophosphotidate, n-C14:0), EC 3.1.1.5
   2-tetradecanoyl-sn-glycerol 3-phosphate + H2O => Glycerol 3-phosphate + 2 H+ + Tetradecanoate (n-C14:0)  (cytosol)
   Genes: WP_035597728.1

57. 2-acyl-glycerophospho-ethanolamine acyltransferase (n-C14:0)
   2-Acyl-sn-glycero-3-phosphoethanolamine (n-C14:0) + ATP + Tetradecanoate (n-C14:0) => AMP + Phosphatidylethanolamine (ditetradecanoyl, n-C14:0) + Diphosphate  (cytosol)
   Genes: WP_051612459.1

58. 2-acyl-glycerophospho-glycerol acyltransferase (n-C14:0)
   2-Acyl-sn-glycero-3-phosphoglycerol (n-C14:0) + ATP + Tetradecanoate (n-C14:0) => AMP + Phosphatidylglycerol (ditetradecanoyl, n-C14:0) + Diphosphate  (cytosol)
   Genes: WP_051612459.1

59. Lysophospholipase L2 (2-acylglycerophosphotidate, n-C14:1), EC 3.1.1.5
   2-tetradec-7-enoyl-sn-glycerol 3-phosphate + H2O => Glycerol 3-phosphate + 2 H+ + Tetradecenoate (n-C14:1)  (cytosol)
   Genes: WP_035597728.1

60. 2-acyl-glycerophospho-ethanolamine acyltransferase (n-C14:1)
   2-Acyl-sn-glycero-3-phosphoethanolamine (n-C14:1) + ATP + Tetradecenoate (n-C14:1) => AMP + Phosphatidylethanolamine (ditetradec-7-enoyl, n-C14:1) + Diphosphate  (cytosol)
   Genes: WP_051612459.1

61. 2-acyl-glycerophospho-glycerol acyltransferase (n-C14:1)
   2-Acyl-sn-glycero-3-phosphoglycerol (n-C14:1) + ATP + Tetradecenoate (n-C14:1) => AMP + Phosphatidylglycerol (ditetradec-7-enoyl, n-C14:1) + Diphosphate  (cytosol)
   Genes: WP_051612459.1

62. Lysophospholipase L2 (2-acylglycerophosphotidate, n-C16:0), EC 3.1.1.5
   2-hexadecanoyl-sn-glycerol 3-phosphate + H2O => Glycerol 3-phosphate + 2 H+ + Hexadecanoate (n-C16:0)  (cytosol)
   Genes: WP_035597728.1

63. 2-acyl-glycerophospho-ethanolamine acyltransferase (n-C16:0), EC 2.3.1.40
   2-Acyl-sn-glycero-3-phosphoethanolamine (n-C16:0) + ATP + Hexadecanoate (n-C16:0) => AMP + Phosphatidylethanolamine (dihexadecanoyl, n-C16:0) + Diphosphate  (cytosol)
   Genes: WP_051612459.1

64. 2-acyl-glycerophospho-glycerol acyltransferase (n-C16:0)
   2-Acyl-sn-glycero-3-phosphoglycerol (n-C16:0) + ATP + Hexadecanoate (n-C16:0) => AMP + Phosphatidylglycerol (dihexadecanoyl, n-C16:0) + Diphosphate  (cytosol)
   Genes: WP_051612459.1

65. Lysophospholipase L2 (2-acylglycerophosphotidate, n-C16:1)
   2-hexadec-9-enoyl-sn-glycerol 3-phosphate + H2O => Glycerol 3-phosphate + 2 H+ + Hexadecenoate (n-C16:1)  (cytosol)
   Genes: WP_035597728.1

66. 2-acyl-glycerophospho-ethanolamine acyltransferase (n-C16:1)
   2-Acyl-sn-glycero-3-phosphoethanolamine (n-C16:1) + ATP + Hexadecenoate (n-C16:1) => AMP + Phosphatidylethanolamine (dihexadec-9enoyl, n-C16:1) + Diphosphate  (cytosol)
   Genes: WP_051612459.1

67. 2-acyl-glycerophospho-glycerol acyltransferase (n-C16:1)
   2-Acyl-sn-glycero-3-phosphoglycerol (n-C16:1) + ATP + Hexadecenoate (n-C16:1) => AMP + Phosphatidylglycerol (dihexadec-9-enoyl, n-C16:1) + Diphosphate  (cytosol)
   Genes: WP_051612459.1

68. Lysophospholipase L2 (2-acylglycerophosphotidate, n-C18:0), EC 3.1.1.5
   2-octadecanoyl-sn-glycerol 3-phosphate + H2O => Glycerol 3-phosphate + 2 H+ + Octadecanoate (n-C18:0)  (cytosol)
   Genes: WP_035597728.1

69. 2-acyl-glycerophospho-ethanolamine acyltransferase (n-C18:0), EC 2.3.1.40
   2-Acyl-sn-glycero-3-phosphoethanolamine (n-C18:0) + ATP + Octadecanoate (n-C18:0) => AMP + Phosphatidylethanolamine (dioctadecanoyl, n-C18:0) + Diphosphate  (cytosol)
   Genes: WP_051612459.1

70. 2-acyl-glycerophospho-glycerol acyltransferase (n-C18:0)
   2-Acyl-sn-glycero-3-phosphoglycerol (n-C18:0) + ATP + Octadecanoate (n-C18:0) => AMP + Phosphatidylglycerol (dioctadecanoyl, n-C18:0) + Diphosphate  (cytosol)
   Genes: WP_051612459.1

71. Lysophospholipase L2 (2-acylglycerophosphotidate, n-C18:1)
   2-octadec-11-enoyl-sn-glycerol 3-phosphate + H2O => Glycerol 3-phosphate + 2 H+ + Octadecenoate (n-C18:1)  (cytosol)
   Genes: WP_035597728.1

72. 2-acyl-glycerophospho-ethanolamine acyltransferase (n-C18:1)
   2-Acyl-sn-glycero-3-phosphoethanolamine (n-C18:1) + ATP + Octadecenoate (n-C18:1) => AMP + Phosphatidylethanolamine (dioctadec-11-enoyl, n-C18:1) + Diphosphate  (cytosol)
   Genes: WP_051612459.1

73. 2-acyl-glycerophospho-glycerol acyltransferase (n-C18:1)
   2-Acyl-sn-glycero-3-phosphoglycerol (n-C18:1) + ATP + Octadecenoate (n-C18:1) => AMP + Phosphatidylglycerol (dioctadec-11-enoyl, n-C18:1) + Diphosphate  (cytosol)
   Genes: WP_051612459.1

74. Lysophospholipase L2 (2-acylglycerophosphoethanolamine, n-C12:0)
   2-Acyl-sn-glycero-3-phosphoethanolamine (n-C12:0) + H2O => Dodecanoate (n-C12:0) + Sn-Glycero-3-phosphoethanolamine + H+  (cytosol)
   Genes: WP_035597728.1

75. Glycerophosphodiester phosphodiesterase (Glycerophosphoethanolamine), EC 3.1.4.46
   Sn-Glycero-3-phosphoethanolamine + H2O => Ethanolamine + Glycerol 3-phosphate + H+  (cytosol)
   Genes: WP_035593732.1 or WP_051612224.1 or WP_051612767.1 or WP_084324410.1

76. Lysophospholipase L2 (2-acylglycerophosphoethanolamine, n-C14:0)
   2-Acyl-sn-glycero-3-phosphoethanolamine (n-C14:0) + H2O => Sn-Glycero-3-phosphoethanolamine + H+ + Tetradecanoate (n-C14:0)  (cytosol)
   Genes: WP_035597728.1

77. Lysophospholipase L2 (2-acylglycerophosphoethanolamine, n-C14:1)
   2-Acyl-sn-glycero-3-phosphoethanolamine (n-C14:1) + H2O => Sn-Glycero-3-phosphoethanolamine + H+ + Tetradecenoate (n-C14:1)  (cytosol)
   Genes: WP_035597728.1

78. Lysophospholipase L2 (2-acylglycerophosphoethanolamine, n-C16:0), EC 3.1.1.5
   2-Acyl-sn-glycero-3-phosphoethanolamine (n-C16:0) + H2O => Sn-Glycero-3-phosphoethanolamine + H+ + Hexadecanoate (n-C16:0)  (cytosol)
   Genes: WP_035597728.1 or WP_035602246.1

79. Lysophospholipase L2 (2-acylglycerophosphoethanolamine, n-C16:1)
   2-Acyl-sn-glycero-3-phosphoethanolamine (n-C16:1) + H2O => Sn-Glycero-3-phosphoethanolamine + H+ + Hexadecenoate (n-C16:1)  (cytosol)
   Genes: WP_035597728.1

80. Lysophospholipase L2 (2-acylglycerophosphoethanolamine, n-C18:0), EC 3.1.1.5
   2-Acyl-sn-glycero-3-phosphoethanolamine (n-C18:0) + H2O => Sn-Glycero-3-phosphoethanolamine + H+ + Octadecanoate (n-C18:0)  (cytosol)
   Genes: WP_035597728.1 or WP_035602246.1

81. Lysophospholipase L2 (2-acylglycerophosphoethanolamine, n-C18:1)
   2-Acyl-sn-glycero-3-phosphoethanolamine (n-C18:1) + H2O => Sn-Glycero-3-phosphoethanolamine + H+ + Octadecenoate (n-C18:1)  (cytosol)
   Genes: WP_035597728.1

82. Lysophospholipase L2 (2-acylglycerophosphoglycerol, n-C12:0)
   2-Acyl-sn-glycero-3-phosphoglycerol (n-C12:0) + H2O => Dodecanoate (n-C12:0) + Glycerophosphoglycerol + H+  (cytosol)
   Genes: WP_035597728.1

83. Glycerophosphodiester phosphodiesterase (Glycerophosphoglycerol), EC 3.1.4.46
   Glycerophosphoglycerol + H2O => Glycerol + Glycerol 3-phosphate + H+  (cytosol)
   Genes: WP_035593732.1 or WP_051612767.1 or WP_084324410.1

84. Lysophospholipase L2 (2-acylglycerophosphoglycerol, n-C14:0)
   2-Acyl-sn-glycero-3-phosphoglycerol (n-C14:0) + H2O => Glycerophosphoglycerol + H+ + Tetradecanoate (n-C14:0)  (cytosol)
   Genes: WP_035597728.1

85. Lysophospholipase L2 (2-acylglycerophosphoglycerol, n-C14:1)
   2-Acyl-sn-glycero-3-phosphoglycerol (n-C14:1) + H2O => Glycerophosphoglycerol + H+ + Tetradecenoate (n-C14:1)  (cytosol)
   Genes: WP_035597728.1

86. Lysophospholipase L2 (2-acylglycerophosphoglycerol, n-C16:0)
   2-Acyl-sn-glycero-3-phosphoglycerol (n-C16:0) + H2O => Glycerophosphoglycerol + H+ + Hexadecanoate (n-C16:0)  (cytosol)
   Genes: WP_035597728.1

87. Lysophospholipase L2 (2-acylglycerophosphoglycerol, n-C16:1)
   2-Acyl-sn-glycero-3-phosphoglycerol (n-C16:1) + H2O => Glycerophosphoglycerol + H+ + Hexadecenoate (n-C16:1)  (cytosol)
   Genes: WP_035597728.1

88. Lysophospholipase L2 (2-acylglycerophosphoglycerol, n-C18:0)
   2-Acyl-sn-glycero-3-phosphoglycerol (n-C18:0) + H2O => Glycerophosphoglycerol + H+ + Octadecanoate (n-C18:0)  (cytosol)
   Genes: WP_035597728.1

89. Lysophospholipase L2 (2-acylglycerophosphoglycerol, n-C18:1)
   2-Acyl-sn-glycero-3-phosphoglycerol (n-C18:1) + H2O => Glycerophosphoglycerol + H+ + Octadecenoate (n-C18:1)  (cytosol)
   Genes: WP_035597728.1

90. Phosphatidylglycerol phosphate phosphatase (periplasm, n-C14:0), EC 3.1.3.27
   H2O + Phosphatidylglycerophosphate (didodecanoyl, n-C12:0) => Phosphatidylglycerol (didodecanoyl, n-C12:0) + Phosphate  (periplasm)

91. Phospholipase A1 (phosphatidylglycerol, n-C12:0) (periplasm)
   H2O + Phosphatidylglycerol (didodecanoyl, n-C12:0) => 2-Acyl-sn-glycero-3-phosphoglycerol (n-C12:0) + Dodecanoate (n-C12:0) + H+  (periplasm)

92. Phosphatidylglycerol phosphate phosphatase (periplasm, n-C14:0)
   H2O + Phosphatidylglycerophosphate (ditetradecanoyl, n-C14:0) => Phosphatidylglycerol (ditetradecanoyl, n-C14:0) + Phosphate  (periplasm)

93. Phospholipase A1 (phosphatidylglycerol, n-C14:0) (periplasm)
   H2O + Phosphatidylglycerol (ditetradecanoyl, n-C14:0) => 2-Acyl-sn-glycero-3-phosphoglycerol (n-C14:0) + H+ + Tetradecanoate (n-C14:0)  (periplasm)

94. Phosphatidylglycerol phosphate phosphatase (periplasm, n-C14:1)
   H2O + Phosphatidylglycerophosphate (ditetradec-7-enoyl, n-C14:1) => Phosphatidylglycerol (ditetradec-7-enoyl, n-C14:1) + Phosphate  (periplasm)

95. Phospholipase A1 (phosphatidylglycerol, n-C14:1) (periplasm)
   H2O + Phosphatidylglycerol (ditetradec-7-enoyl, n-C14:1) => 2-Acyl-sn-glycero-3-phosphoglycerol (n-C14:1) + H+ + Tetradecenoate (n-C14:1)  (periplasm)

96. Phosphatidylglycerol phosphate phosphatase (periplasm, n-C16:0), EC 3.1.3.27
   H2O + Phosphatidylglycerophosphate (dihexadecanoyl, n-C16:0) => Phosphatidylglycerol (dihexadecanoyl, n-C16:0) + Phosphate  (periplasm)

97. Phospholipase A1 (phosphatidylglycerol, n-C16:0) (periplasm)
   H2O + Phosphatidylglycerol (dihexadecanoyl, n-C16:0) => 2-Acyl-sn-glycero-3-phosphoglycerol (n-C16:0) + H+ + Hexadecanoate (n-C16:0)  (periplasm)

98. Phosphatidylglycerol phosphate phosphatase (periplasm, n-C16:1), EC 3.1.3.27
   H2O + Phosphatidylglycerophosphate (dihexadec-9-enoyl, n-C16:1) => Phosphatidylglycerol (dihexadec-9-enoyl, n-C16:1) + Phosphate  (periplasm)

99. Phospholipase A1 (phosphatidylglycerol, n-C16:1) (periplasm)
   H2O + Phosphatidylglycerol (dihexadec-9-enoyl, n-C16:1) => 2-Acyl-sn-glycero-3-phosphoglycerol (n-C16:1) + H+ + Hexadecenoate (n-C16:1)  (periplasm)

100. Phosphatidylglycerol phosphate phosphatase (periplasm, n-C18:0), EC 3.1.3.27
   H2O + Phosphatidylglycerophosphate (dioctadecanoyl, n-C18:0) => Phosphatidylglycerol (dioctadecanoyl, n-C18:0) + Phosphate  (periplasm)

101. Phospholipase A1 (phosphatidylglycerol, n-C18:0) (periplasm)
   H2O + Phosphatidylglycerol (dioctadecanoyl, n-C18:0) => 2-Acyl-sn-glycero-3-phosphoglycerol (n-C18:0) + H+ + Octadecanoate (n-C18:0)  (periplasm)

102. Phosphatidylglycerol phosphate phosphatase (periplasm, n-C18:1), EC 3.1.3.27
   H2O + Phosphatidylglycerophosphate (dioctadec-11-enoyl, n-C18:1) => Phosphatidylglycerol (dioctadec-11-enoyl, n-C18:1) + Phosphate  (periplasm)

103. Phospholipase A1 (phosphatidylglycerol, n-C18:1) (periplasm)
   H2O + Phosphatidylglycerol (dioctadec-11-enoyl, n-C18:1) => 2-Acyl-sn-glycero-3-phosphoglycerol (n-C18:1) + H+ + Octadecenoate (n-C18:1)  (periplasm)

104. Phospholipase A1 (phosphatidate, n-C12:0) (periplasm), EC 3.1.1.32
   H2O + 1,2-didodecanoyl-sn-glycerol 3-phosphate => 2-dodecanoyl-sn-glycerol 3-phosphate + Dodecanoate (n-C12:0)  (periplasm)

105. Phospholipase A1 (phosphatidate, n-C14:0) (periplasm), EC 3.1.1.32
   H2O + 1,2-ditetradecanoyl-sn-glycerol 3-phosphate => 2-tetradecanoyl-sn-glycerol 3-phosphate + Tetradecanoate (n-C14:0)  (periplasm)

106. Phospholipase A1 (phosphatidate, n-C14:1) (periplasm), EC 3.1.1.32
   H2O + 1,2-ditetradec-7-enoyl-sn-glycerol 3-phosphate => 2-tetradec-7-enoyl-sn-glycerol 3-phosphate + Tetradecenoate (n-C14:1)  (periplasm)

107. Phospholipase A1 (phosphatidate, n-C16:0) (periplasm), EC 3.1.1.32
   H2O + 1,2-dihexadecanoyl-sn-glycerol 3-phosphate => 2-hexadecanoyl-sn-glycerol 3-phosphate + Hexadecanoate (n-C16:0)  (periplasm)

108. Phospholipase A1 (phosphatidate, n-C16:1) (periplasm)
   H2O + 1,2-dihexadec-9-enoyl-sn-glycerol 3-phosphate => 2-hexadec-9-enoyl-sn-glycerol 3-phosphate + Hexadecenoate (n-C16:1)  (periplasm)

109. Phospholipase A1 (phosphatidate, n-C18:0) (periplasm), EC 3.1.1.32
   H2O + 1,2-dioctadecanoyl-sn-glycerol 3-phosphate => 2-octadecanoyl-sn-glycerol 3-phosphate + Octadecanoate (n-C18:0)  (periplasm)

110. Phospholipase A1 (phosphatidate, n-C18:1) (periplasm)
   H2O + 1,2-dioctadec-11-enoyl-sn-glycerol 3-phosphate => 2-octadec-11-enoyl-sn-glycerol 3-phosphate + Octadecenoate (n-C18:1)  (periplasm)

111. Phospholipase A1 (phosphatidylethanolamine, n-C12:0) (periplasm)
   H2O + Phosphatidylethanolamine (didodecanoyl, n-C12:0) => 2-Acyl-sn-glycero-3-phosphoethanolamine (n-C12:0) + Dodecanoate (n-C12:0) + H+  (periplasm)

112. Phospholipase A1 (phosphatidylethanolamine, n-C14:0) (periplasm)
   H2O + Phosphatidylethanolamine (ditetradecanoyl, n-C14:0) => 2-Acyl-sn-glycero-3-phosphoethanolamine (n-C14:0) + H+ + Tetradecanoate (n-C14:0)  (periplasm)

113. Phospholipase A1 (phosphatidylethanolamine, n-C14:1) (periplasm)
   H2O + Phosphatidylethanolamine (ditetradec-7-enoyl, n-C14:1) => 2-Acyl-sn-glycero-3-phosphoethanolamine (n-C14:1) + H+ + Tetradecenoate (n-C14:1)  (periplasm)

114. Phospholipase A1 (phosphatidylethanolamine, n-C16:0) (periplasm), EC 3.1.1.32
   H2O + Phosphatidylethanolamine (dihexadecanoyl, n-C16:0) => 2-Acyl-sn-glycero-3-phosphoethanolamine (n-C16:0) + H+ + Hexadecanoate (n-C16:0)  (periplasm)

115. Phospholipase A1 (phosphatidylethanolamine, n-C16:1) (periplasm)
   H2O + Phosphatidylethanolamine (dihexadec-9enoyl, n-C16:1) => 2-Acyl-sn-glycero-3-phosphoethanolamine (n-C16:1) + H+ + Hexadecenoate (n-C16:1)  (periplasm)

116. Phospholipase A1 (phosphatidylethanolamine, n-C18:0) (periplasm), EC 3.1.1.32
   H2O + Phosphatidylethanolamine (dioctadecanoyl, n-C18:0) => 2-Acyl-sn-glycero-3-phosphoethanolamine (n-C18:0) + H+ + Octadecanoate (n-C18:0)  (periplasm)

117. Phospholipase A1 (phosphatidylethanolamine, n-C18:1) (periplasm)
   H2O + Phosphatidylethanolamine (dioctadec-11-enoyl, n-C18:1) => 2-Acyl-sn-glycero-3-phosphoethanolamine (n-C18:1) + H+ + Octadecenoate (n-C18:1)  (periplasm)

Genes: WP_051612459.1, WP_051612221.1, WP_035596381.1, WP_035601217.1, WP_035598587.1, WP_035596357.1, WP_035599974.1, WP_035593998.1, WP_035602166.1, WP_035593732.1, WP_051612224.1, WP_051612767.1, WP_084324410.1, WP_035597728.1, WP_035602246.1, WP_051612174.1, WP_051612743.1

Subsystem: Glycerophospholipid metabolism